Target: Wasf1
Organism: Mus musculus (translated from human by orthology)
Identifier: Q8R5H6
Protein name: Actin-binding protein WASF1

Regulation collected from pathway and interaction resources:
Nckap1 (Nck-associated protein 1) inhibits Wasf1 [ACSN, HINT, HPRD, SPIKE, Wang; PMID 12181570, 16212495, 16702231, 9843499, 19363480, 21946561, 33961781, 35271311, 8605018]
Cyfip2 (Cytoplasmic FMR1-interacting protein 2) inhibits Wasf1 [ACSN, HINT, HPRD, SPIKE, Wang; PMID 12181570, 16212495, 16702231, 9843499, 35271311, 16862120, 8605018]
Cdk5 (Cyclin-dependent kinase 5) acts on Wasf1 [HPRD, PhosphoSite, REACH, RLIMS-P, Sparser, iPTMnet; PMID 16862120, 20403076, 21944720, 23354023, 25614218, 26634693]
Cyfip1 (Cytoplasmic FMR1-interacting protein 1) inhibits Wasf1 [HINT, Wang; PMID 19363480, 21107423, 21946561, 24439376, 35271311, 36114192]
Cdc42 (Cell division control protein 42 homolog) activates Wasf1 [CA1, Cui2007, HPRD, Wang; PMID 10360578, 11052943, 8643625, 12181570, 15834156]
Baiap2 (BAR/IMD domain-containing adapter protein 2) activates Wasf1 [HINT, IntAct, Lit-BM-17, SIGNOR, SPIKE, Wang; PMID 11130076, 33961781, 35271311, 16713569]
Fyn (Tyrosine-protein kinase Fyn) acts on Wasf1 [HPRD, PhosphoPoint, SPIKE; PMID 10532312, 16713569]
Src (Proto-oncogene tyrosine-protein kinase Src) activates Wasf1 [PhosphoSite, REACH, RLIMS-P, SIGNOR, Sparser, iPTMnet, phosphoELM; PMID 16317717, 23354023]
Abl1 (Tyrosine-protein kinase ABL1) acts on Wasf1 [DOMINO, HPRD, PhosphoPoint, Reactome, SPIKE; PMID 10970852]
Egfr (Epidermal growth factor receptor) activates Wasf1 [CA1, Cui2007, Wang; PMID 9307968]
Grb2 (Growth factor receptor-bound protein 2) activates Wasf1 [CA1, Cui2007, HPRD, HuRI, Wang; PMID 9307968]
Rac2 inhibits Wasf1 [HPRD, Wang; PMID 9843499]
Srgap3 activates Wasf1 [HPRD, SIGNOR; PMID 12447388]
Signalling regulators without a cited paper, each activates Wasf1: E2f1, Rac2, Rac3, Tfdp1, Tfdp2 [Wang]; Mtg1 [Cui2007, Wang]
Signalling regulators without a cited paper, each inhibits Wasf1: Nckap1l [Wang]
Gata3 (Trans-acting T-cell-specific transcription factor GATA-3) induces transcription of Wasf1 [HTRI, HTRIdb, DoRothEA confidence D; PMID 19559773]
Phosphorylation at Tyr125 by Src [KEA, PhosphoSite, REACH, RLIMS-P, SIGNOR, Sparser, phosphoELM; PMID 16317717, 23354023]
Phosphorylation at Ser310 by Cdk5 [HPRD, KEA, PhosphoSite, REACH, Sparser; PMID 16862120, 20403076, 21944720, 23354023, 25614218, 26634693]
Phosphorylation at Ser397 by Cdk5 [HPRD, KEA, PhosphoSite, REACH, RLIMS-P, Sparser; PMID 16862120, 20403076, 23354023, 25614218, 26634693]
Phosphorylation at Ser441 by Cdk5 [HPRD, KEA, PhosphoSite, REACH, Sparser; PMID 16862120, 20403076, 21944720, 23354023, 25614218, 26634693]
Binding partners, no direction known: Abi1 [HINT, HPRD; PMID 26496610, 35271311, 15048123]; Abi3 [HuRI, IntAct; PMID 32296183]; Brk1 [HINT, HPRD, SPIKE, Wang; PMID 12181570, 19363480, 21107423, 24439376, 33961781, 35271311, 36114192, 8605018]; Ctnnbl1 [Cui2007, Wang]; Map3k14 [CA1, Cui2007, Wang; PMID 7565724]; Ncf1 [HPRD, InnateDB; PMID 12855698]; Nck2 [HINT, HuRI, IntAct; PMID 33961781, 32296183]; Pfn1 [HINT, HPRD, IntAct, Lit-BM-17; PMID 35271311, 9843499]; Prkar2a [HPRD, SPIKE; PMID 10970852]; Psma7 [Cui2007, Wang]